Organism: Sphingomonas montanisoli. Proteins placed by automatic annotation (unreviewed entries).

Member: 3-hydroxyacyl-CoA dehydrogenase (EC 1.1.1.35). Genes: FYJ91_07125 (A0A5D9C689)
  a (3S)-3-hydroxyacyl-CoA + NAD(+) = a 3-oxoacyl-CoA + NADH + H(+) [RHEA:22432]

Pathway: fatty acid beta-oxidation (lipid metabolism) in Sphingomonas montanisoli.
